# Vesicle trafficking > post-Golgi trafficking > vesicle tethering > TRAPP-II complex-specific components > component TRAPPC13

Organism: Brassica napus
Source: MapMan bin assignment (PLAZA 5.0)

Genes assigned to this bin (2):
- C04p00010
- A05p00090

Identifier: 22.3.4.6.4
Parent bin: Vesicle trafficking > post-Golgi trafficking > vesicle tethering > TRAPP-II complex-specific components
